Pentose and glucuronate interconversions - Desulfotalea psychrophila
KEGG pathway dps00040
Organism: Desulfotalea psychrophila (Prokaryotes > Bacteria > Thermodesulfobacteriota > Desulfotalea)
The steps and any description are KEGG's general ones. This genome's genes are matched to them by orthology.
Class: Metabolism > Carbohydrate metabolism

## Reactions
  UDP-glucose <=> UDP-glucuronate. UDP-glucose + H2O + 2 NAD+ <=> UDP-glucuronate + 2 NADH + 2 H+ (R00286, EC 1.1.1.22). Catalysed by UDPglucose 6-dehydrogenase: DP0014, DPPB70.
  D-Glucose 1-phosphate => UDP-glucose. UTP + D-Glucose 1-phosphate <=> Diphosphate + UDP-glucose (R00289, EC 2.7.7.9). Catalysed by UTP--glucose-1-phosphate uridylyltransferase: DP0022, DPPB68.
  D-Ribulose 5-phosphate <=> D-Xylulose 5-phosphate (R01529, EC 5.1.3.1). Catalysed by ribulose-phosphate 3-epimerase: DP0795.
